# 676723722 targets

Organism: Sisymbrium irio
Source: PlantRegMap
Method: promoter scan with the factor's binding motif, no further support

Genes with the motif in their promoter (841):
676695154, 676695276, 676695768, 676695838, 676695884, 676695996, 676696254, 676696478, 676696952, 676696968, 676696996, 676697132, 676697134, 676697340, 676697890, 676698032, 676698068, 676698118, 676698198, 676698316, 676698606, 676698828, 676698912, 676699154, 676699594,
676699822, 676700068, 676700494, 676700544, 676700758, 676701098, 676701130, 676701294, 676701316, 676701392, 676701476, 676701602, 676702520, 676702658, 676702966, 676702974, 676703102, 676703120, 676703136, 676703288, 676703342, 676703728, 676703740, 676703756, 676703764,
676703794, 676703842, 676703910, 676704010, 676704134, 676704170, 676704290, 676704544, 676704546, 676704630, 676704646, 676704670, 676704694, 676704772, 676704968, 676705050, 676705080, 676705182, 676705278, 676705544, 676705860, 676705894, 676706376, 676706434, 676706494,
676706502, 676706542, 676706626, 676706826, 676706998, 676707010, 676707084, 676707100, 676707304, 676707324, 676707528, 676707642, 676707710, 676707746, 676707756, 676707818, 676707836, 676707946, 676708244, 676708332, 676708384, 676708416, 676708422, 676708456, 676708544,
676708552, 676708800, 676708802, 676708940, 676709054, 676709204, 676709206, 676709542, 676709594, 676709820, 676710336, 676710580, 676710660, 676710816, 676710948, 676711006, 676711158, 676711344, 676711572, 676711574, 676711622, 676711634, 676711712, 676711714, 676711812,
676711814, 676711816, 676711828, 676711860, 676712134, 676712146, 676712248, 676712436, 676712462, 676712522, 676712732, 676712912, 676713014, 676713114, 676713366, 676713370, 676713382, 676713494, 676713498, 676713612, 676713720, 676713932, 676713990, 676714382, 676714444,
676714534, 676714950, 676715090, 676715162, 676715200, 676715326, 676715656, 676715678, 676715832, 676715948, 676716330, 676716374, 676716480, 676716482, 676716758, 676716984, 676717018, 676717202, 676717206, 676717216, 676717258, 676717262, 676717388, 676717460, 676717508,
676717886, 676717946, 676718148, 676718150, 676718212, 676718214, 676718370, 676718426, 676718554, 676718672, 676718802, 676719004, 676719114, 676719416, 676719544, 676719552, 676719638, 676719700, 676719764, 676719816, 676719870, 676719918, 676720012, 676720074, 676720156,
676720228, 676720708, 676720920, 676721266, 676721634, 676721650, 676721718, 676721888, 676721890, 676722104, 676722322, 676722528, 676722568, 676722604, 676722608, 676722610, 676722704, 676722742, 676722752, 676722816, 676723144, 676723184, 676723206, 676723240, 676723628,
676723650, 676723654, 676723746, 676723806, 676723858, 676723894, 676723896, 676723898, 676723980, 676723986, 676724188, 676724266, 676724268, 676724288, 676724296, 676724404, 676724412, 676724436, 676724438, 676724732, 676724912, 676725046, 676725168, 676725184, 676725750,
676725774, 676726068, 676726070, 676726094, 676726116, 676726354, 676726362, 676726428, 676726442, 676726626, 676726762, 676727026, 676727222, 676727392, 676727824, 676727984, 676728070, 676728138, 676728172, 676728646, 676728862, 676729012, 676729258, 676729766, 676729812,
676730106, 676730246, 676730476, 676730756, 676730816, 676731004, 676731166, 676731172, 676731174, 676731366, 676731468, 676731560, 676731672, 676731692, 676731912, 676732008, 676732140, 676732168, 676732416, 676732634, 676732682, 676732774, 676732820, 676732994, 676733014,
676733108, 676733134, 676733200, 676733222, 676733608, 676733764, 676733906, 676733992, 676734088, 676734206, 676734302, 676734336, 676734436, 676734884, 676735010, 676735162, 676735386, 676735428, 676735604, 676735708, 676736114, 676736404, 676736458, 676736544, 676736734,
676736842, 676736936, 676737068, 676737082, 676737192, 676737228, 676737466, 676737550, 676738250, 676738354, 676738726, 676738818, 676738866, 676739080, 676739140, 676739234, 676739400, 676739556, 676739622, 676739710, 676739722, 676740016, 676740032, 676740036, 676740272,
676740418, 676740446, 676740500, 676740502, 676740718, 676740912, 676740938, 676740976, 676741198, 676741604, 676741722, 676741804, 676741868, 676741872, 676741972, 676742032, 676742138, 676742614, 676742636, 676742786, 676742886, 676742972, 676742982, 676743396, 676743418,
676743420, 676743516, 676743518, 676743796, 676743908, 676743938, 676744058, 676744162, 676744164, 676744276, 676744378, 676744402, 676744724, 676744824, 676744880, 676744908, 676744910, 676744938, 676745040, 676745048, 676745050, 676745080, 676745112, 676745168, 676745248,
676745270, 676745362, 676745516, 676745558, 676745580, 676745642, 676746254, 676746446, 676746918, 676747300, 676747340, 676747388, 676747858, 676748014, 676748032, 676748092, 676748106, 676748164, 676748280, 676748666, 676748708, 676748752, 676748854, 676748874, 676748934,
676748938, 676749130, 676749686, 676749706, 676749920, 676749922, 676749960, 676750050, 676750208, 676750298, 676750390, 676750976, 676751088, 676751266, 676751304, 676751344, 676751414, 676751750, 676751758, 676752188, 676752280, 676752498, 676752730, 676752762, 676752764,
676752780, 676752874, 676752918, 676753060, 676753104, 676753162, 676753176, 676753194, 676753262, 676753576, 676753580, 676753640, 676753832, 676753944, 676754066, 676754222, 676754312, 676754446, 676754450, 676754632, 676754634, 676754664, 676755054, 676755094, 676755128,
676755190, 676755252, 676755424, 676755512, 676755766, 676755790, 676755870, 676755878, 676756016, 676756076, 676756080, 676756192, 676756252, 676756304, 676756420, 676756424, 676756570, 676756582, 676756672, 676756828, 676756846, 676756858, 676756926, 676757136, 676757298,
676757398, 676757404, 676757556, 676757578, 676757774, 676757882, 676757896, 676757922, 676758232, 676758242, 676758434, 676758448, 676758486, 676758548, 676758584, 676758588, 676758594, 676758772, 676758986, 676759126, 676759154, 676759414, 676759584, 676759796, 676759868,
676760316, 676760444, 676760576, 676760866, 676760932, 676761026, 676761138, 676761364, 676761400, 676761612, 676761698, 676761726, 676761774, 676761870, 676761872, 676762138, 676762382, 676762454, 676762592, 676762624, 676762802, 676762962, 676763302, 676763312, 676763494,
676763510, 676763784, 676763902, 676764100, 676764224, 676764242, 676764492, 676764602, 676764900, 676765080, 676765114, 676765156, 676765522, 676765570, 676765696, 676765916, 676765952, 676765986, 676766366, 676766456, 676766476, 676766712, 676766714, 676766820, 676766982,
676767000, 676767148, 676767158, 676767284, 676767390, 676767424, 676767470, 676767672, 676767736, 676767834, 676767938, 676768290, 676768520, 676768558, 676768798, 676768880, 676769130, 676769150, 676769208, 676769308, 676769460, 676769506, 676769554, 676769740, 676769988,
676770130, 676770362, 676770742, 676770768, 676770770, 676770802, 676771126, 676771222, 676771378, 676771380, 676771382, 676771480, 676771556, 676771716, 676771868, 676771888, 676771922, 676771978, 676772034, 676772396, 676772400, 676772656, 676772658, 676772768, 676772878,
676772904, 676773138, 676773266, 676773406, 676773488, 676773640, 676773672, 676773878, 676773926, 676773932, 676773990, 676774010, 676774062, 676774100, 676774396, 676774440, 676774450, 676774454, 676774498, 676774764, 676774766, 676774770, 676774832, 676774898, 676774948,
676775112, 676775238, 676775286, 676775298, 676775302, 676775330, 676775390, 676775522, 676775706, 676775836, 676776070, 676776186, 676776190, 676776252, 676776258, 676776358, 676776360, 676776364, 676776440, 676776784, 676776810, 676776850, 676777024, 676777026, 676777104,
676777152, 676777332, 676777480, 676777542, 676777590, 676777626, 676777664, 676777786, 676777884, 676777988, 676778226, 676778272, 676778312, 676778336, 676778348, 676778350, 676778416, 676778490, 676778508, 676778514, 676778640, 676778646, 676778732, 676778920, 676779044,
676779096, 676779146, 676779148, 676779152, 676779168, 676779434, 676779480, 676779514, 676779546, 676779572, 676779976, 676780012, 676780066, 676780230, 676780236, 676780238, 676780242, 676780430, 676780440, 676780542, 676780616, 676780770, 676780772, 676780778, 676780940,
676780952, 676781048, 676781058, 676781134, 676781150, 676781266, 676782110, 676782204, 676782334, 676782430, 676782450, 676782556, 676782628, 676782672, 676782790, 676782818, 676782954, 676783020, 676783054, 676783076, 676783114, 676783226, 676783228, 676783268, 676783284,
676783482, 676783716, 676783762, 676783802, 676784298, 676784712, 676784810, 676784898, 676784904, 676784938, 676785142, 676785442, 676785452, 676785454, 676785746, 676785836, 676785956, 676785992, 676786062, 676786112, 676786332, 676786486, 676786496, 676786796, 676787098,
676787320, 676787384, 676787402, 676787568, 676787646, 676787770, 676787856, 676788120, 676788206, 676788266, 676788302, 676788310, 676788326, 676788378, 676788442, 676788484, 676788796, 676788846, 676788854, 676788880, 676789222, 676789468, 676789530, 676789794, 676789806,
676789920, 676790030, 676790602, 676790608, 676790650, 676790654, 676790666, 676790688, 676790902, 676790984, 676791220, 676791560, 676791658, 676791694, 676791728, 676791760, 676791914, 676791916, 676791960, 676791992, 676792174, 676792538, 676792632, 676792672, 676792794,
676792914, 676793242, 676793328, 676793330, 676793492, 676793550, 676793618, 676793788, 676793866, 676793926, 676794012, 676794530, 676794564, 676794608, 676794716, 676795010
